Oxidative phosphorylation in Ureibacillus thermophilus

Class: Energy metabolism. Proteins placed by automatic annotation (unreviewed entries).

Member: cytochrome-c oxidase (EC 7.1.1.9). Genes: qoxB (DKZ56_08750, A0A4P6URQ7)
  4 Fe(II)-[cytochrome c] + O2 + 8 H(+)(in) = 4 Fe(III)-[cytochrome c] + 2 H2O + 4 H(+)(out) [RHEA:11436]
  2 a quinol + O2 = 2 a quinone + 2 H2O [RHEA:55376]
